Mitophagy - yeast - Cercospora beticola
KEGG pathway cbet04139
Organism: Cercospora beticola (Eukaryotes > Fungi > Ascomycetes > Dothideomycetes)
The steps and any description are KEGG's general ones. This genome's genes are matched to them by orthology.
Class: Cellular Processes > Transport and catabolism

Mitophagy, which refers to the selective elimination of impaired or excessive mitochondria, is considered to be the main mechanism for mitochondria quality and quantity control. In yeast, oxidative stress or inhibition of TOR induces expression of Agt32, the indispensable mitochondrial outer membrane receptor. Direct phosphorylation of Atg32 by CK2 triggers mitophagy, and two mitogen-activated protein kinase (MAPK) signal transduction pathways are also important in this process. Atg11 is an adaptor protein for selective autophagy, and recruits the cargo to the phagophore assembly site (PAS), where the autophagosome is generated. Then Atg32-Atg8 interaction enhances the formation of the autophagosome surrounding the mitochondria, which finally fuses with vacuoles for degradation. Atg32-Atg11 interaction may also be regulated by Yme1-mediated processing of Atg32, as well as by mitochondrial fission machinery. Some factors have been suggested to positively or negatively regulate the mitophagy via different mechanisms, including Atg1, Atg33, Mss4, Fmc1, Mdm38, Mip1, and Ubp3-Bre5 deubiquitination complex.

Interactions and regulation (reference wiring, genes placed by orthology):
* Key: -> activation, -| inhibition, => induced expression, =| repressed expression, --- binding, -+- dissociation, ..> indirect effect, -/- lost interaction, ... state change.
* Sirolimus (JAN/USAN/INN) is linked to CB0940_06424 [MTOR] (relation type not given)
* CB0940_06424 [MTOR] -> the complex of CB0940_03256 [SNRPD3] + CB0940_04210 [SIN3A]
* CB0940_09663 [WSC] -> CB0940_07419 [PRKCA] (indirect effect)
* CB0940_05384 [SLN1]/CB0940_07938 [SLN1] -| CB0940_08708 [SSK1] (indirect effect)
* CB0940_08708 [SSK1] -> CB0940_02732 [PBS2] (indirect effect)
* CB0940_02732 [PBS2] -> CB0940_03192 [P38] (phosphorylation)
* CB0940_03192 [P38] -> CB0940_04257 [CSNK2A]/CB0940_00041 [CSNK2B]/CB0940_00758 [CSNK2B] (indirect effect)
* CB0940_00258 [MKK1_2] -> CB0940_12178 [MAPK7] (phosphorylation)
* CB0940_03804 [FIS1] -> CB0940_00068 [DNM1L]
* CB0940_00068 [DNM1L] -> CB0940_06302 [ATG11]
* the complex of CB0940_07970 [MDM34] + CB0940_02555 [MDM10] + CB0940_07769 [MDM12] + CB0940_09741 [MMM1] -> CB0940_00068 [DNM1L]

Genes:
* CB0940_06424: Serine/threonine-protein kinase TOR2 [K07203; EC 2.7.11.1]
* CB0940_03256: Small nuclear ribonucleoprotein Sm D3 [K11088]
* CB0940_04210: Paired amphipathic helix protein pst1 [K11644]
* CB0940_08264: Mitochondrial inner membrane i-AAA protease supercomplex subunit [K08955; EC 3.4.24.-]
* CB0940_09663: putative protein in LEU2 3'region [K11244]
* CB0940_07419: Protein kinase C-like [K02677; EC 2.7.11.13]
* CB0940_00258: MAP kinase kinase MKK1/SSP32 [K08294; EC 2.7.12.2]
* CB0940_12178: Mitogen-activated protein kinase spm1 [K04464; EC 2.7.11.24]
* CB0940_05384: Two-component system protein B [K11231; EC 2.7.13.3]
* CB0940_07938: Two-component system protein B [K11231; EC 2.7.13.3]
* CB0940_08708: Oxidative stress response two-component system protein SSK1 [K11233]
* CB0940_02732: MAP kinase kinase PBS2 [K11227; EC 2.7.12.2]
* CB0940_03192: Mitogen-activated protein kinase Hog1 [K04441; EC 2.7.11.24]
* CB0940_04257: Casein kinase II subunit alpha [K03097; EC 2.7.11.1]
* CB0940_00041: Casein kinase II subunit beta-1 [K03115]
* CB0940_00758: Casein kinase II subunit beta-2 [K03115]
* CB0940_03804: Mitochondria fission 1 protein [K17969]
* CB0940_00068: Dynamin-related protein DNM1 [K17065; EC 3.6.5.5]
* CB0940_06302: Autophagy-related protein 11 [K08330]
* CB0940_07970: Mitochondrial distribution and morphology protein 34 [K17775]
* CB0940_02555: Mitochondrial distribution and morphology protein 10 [K17774]
* CB0940_07769: Mitochondrial distribution and morphology protein 12 [K17765]
* CB0940_09741: Maintenance of mitochondrial morphology protein 1 [K17764]
* CB0940_03098: Autophagy-related protein 8 [K08341]
* CB0940_11285: Serine/threonine-protein kinase ATG1 [K08269; EC 2.7.11.1]
* CB0940_08323: hypothetical protein [K19717]
* CB0940_08149: Protein phosphatase 2C 4 [K19708; EC 3.1.3.16, 3.1.3.43]
* CB0940_09615: Phosphatidylinositol 4-phosphate 5-kinase its3 [K00889; EC 2.7.1.68]
* CB0940_03373: DNA polymerase gamma [K02332; EC 2.7.7.7]
* CB0940_04286: LETM1 domain-containing protein mdm28, mitochondrial [K17800]
* CB0940_05546: Ubiquitin carboxyl-terminal hydrolase 10-B [K11841; EC 3.4.19.12]
